Pyrimidine biosynthesis in Atribacter laminatus RT761

Genome GCF_015775515.1 (Other_Bacteria); 8 of 10 orthologous groups present.

- PyrB, Asparta (COG0540; Hte carbamoyltransferase, catalytic subunit): RT761_RS01375 (WP_218112310.1, 307 aa)
- AllB, Dihydroorotase (COG0044; EC 3.5.2.3): RT761_RS01370 (WP_218112309.1, 427 aa)
  (S)-dihydroorotate + H2O = N-carbamoyl-L-aspartate + H(+)
- PyrD, Dihydroorotate dehydrogenase (COG0167; EC 1.3.5.2): RT761_RS01355 (WP_218112306.1, 301 aa), RT761_RS04080 (WP_218112808.1, 331 aa)
  (S)-dihydroorotate + a quinone = orotate + a quinol
- PyrE, Orotate phosphoribosyltransferase (COG0461; EC 2.4.2.10): RT761_RS01350 (WP_246465267.1, 194 aa)
  orotidine 5'-phosphate + diphosphate = orotate + 5-phospho-alpha-D-ribose 1-diphosphate
- PyrF, Orotidine-5'-phosphate decarboxylase (COG0284; EC 4.1.1.23): RT761_RS01365 (WP_218112308.1, 307 aa)
  orotidine 5'-phosphate + H(+) = UMP + CO2
- Adk, Adenylate kinase (COG0563; EC 2.7.4.3): RT761_RS13000 (WP_218111847.1, 217 aa)
  AMP + ATP = 2 ADP
- PyrH, Uridylate kinase (COG0528; EC 2.7.4.22): RT761_RS12560 (WP_218111765.1, 244 aa)
  UMP + ATP = UDP + ADP
- PyrG, CTP synthase (UTP-ammonia lyase) (COG0504; EC 6.3.4.2): RT761_RS10270 (WP_218111330.1, 547 aa)
  UTP + L-glutamine + ATP + H2O = CTP + L-glutamate + ADP + phosphate + 2 H(+)
Not found in this genome: PyrC (COG0418), Ndk (COG0105)
